MapMan bin: Multi-process regulation > SnRK1-kinase regulatory system > SnRK1-interacting factor (FLZ)
Species: Ananas comosus
Database: MapMan bin assignment (PLAZA 5.0)
Identifier: 27.3.3
Parent bin: Multi-process regulation > SnRK1-kinase regulatory system

Genes assigned to this bin (18):
- Aco001183
- Aco007169
- Aco008803
- Aco011636
- Aco012931
- Aco029137
- LOC109706927 (uncharacterized LOC109706927)
- LOC109713691 (uncharacterized LOC109713691)
- LOC109713752 (uncharacterized LOC109713752)
- LOC109716663 (uncharacterized LOC109716663)
- LOC109717840 (uncharacterized LOC109717840)
- LOC109719179 (protein MARD1-like)
- LOC109719396 (uncharacterized LOC109719396)
- LOC109719572 (uncharacterized LOC109719572)
- LOC109721449 (protein MARD1-like)
- LOC109721875 (protein MARD1-like)
- LOC109725298 (transcription factor Sp8-like)
- LOC109727440 (uncharacterized LOC109727440)
